A KEGG organism pathway
Organism: Nasonia vitripennis (jewel wasp) (Eukaryotes > Animals > Insects > Hymenoptera)
Projected from a reference pathway through KEGG orthologs, so not all of it need apply to this organism.

Reaction sequence 1
1) 3-Phospho-D-glycerate <=> 3-Phosphonooxypyruvate. 3-Phospho-D-glycerate + NAD+ <=> 3-Phosphonooxypyruvate + NADH + H+ (R01513, EC 1.1.1.95). Catalysed by D-3-phosphoglycerate dehydrogenase / 2-oxoglutarate reductase: 100116297.
2) 3-Phosphonooxypyruvate <=> O-Phospho-L-serine. O-Phospho-L-serine + 2-Oxoglutarate <=> 3-Phosphonooxypyruvate + L-Glutamate (R04173, EC 2.6.1.52). Catalysed by phosphoserine aminotransferase: 100116064.
3) O-Phospho-L-serine => L-Serine. O-Phospho-L-serine + H2O <=> L-Serine + Orthophosphate (R00582, EC 3.1.3.3). Catalysed by phosphoserine phosphatase: aay (100123818).

Reaction sequence 2
1) Choline => Betaine aldehyde. Choline + Acceptor <=> Betaine aldehyde + Reduced acceptor (R01025, EC 1.1.99.1). Catalysed by choline dehydrogenase: 100120791, 100120817.
2) Betaine aldehyde => Betaine. Betaine aldehyde + NAD+ + H2O <=> Betaine + NADH + 2 H+ (R02565, EC 1.2.1.8). Catalysed by aldehyde dehydrogenase family 7 member A1: Aldh7A1 (100499205). Alternatively: Betaine aldehyde + NADP+ + H2O <=> Betaine + NADPH + 2 H+ (R02566, EC 1.2.1.8). Catalysed by aldehyde dehydrogenase family 7 member A1: Aldh7A1.

Reaction sequence 3
1) Glycine + Lipoylprotein <=> [Protein]-S8-aminomethyldihydrolipoyllysine + CO2 (R03425, EC 1.4.4.2). Catalysed by glycine cleavage system P protein (glycine dehydrogenase): 100121509.
2) [Protein]-S8-aminomethyldihydrolipoyllysine + Tetrahydrofolate <=> Dihydrolipoylprotein + 5,10-Methylenetetrahydrofolate + Ammonia (R04125, EC 2.1.2.10). Catalysed by glycine cleavage system T protein (aminomethyltransferase): 100116566.
3) Dihydrolipoylprotein => Lipoylprotein. Dihydrolipoylprotein + NAD+ <=> Lipoylprotein + NADH + H+ (R03815, EC 1.8.1.4). Catalysed by dihydrolipoyl dehydrogenase: 100118709.
4) From the substrate of step 2: Glycine + Tetrahydrofolate => Ammonia + 5,10-Methylenetetrahydrofolate. Glycine + Tetrahydrofolate + NAD+ <=> 5,10-Methylenetetrahydrofolate + Ammonia + CO2 + NADH + H+ (R01221, EC 1.4.1.27). Catalysed by glycine cleavage system P protein (glycine dehydrogenase): 100121509; dihydrolipoyl dehydrogenase: 100118709; glycine cleavage system T protein (aminomethyltransferase): 100116566; glycine cleavage system H protein: ppl (100115593).

Reaction sequence 4
1) L-Serine + L-Homocysteine => L-Cystathionine. L-Serine + L-Homocysteine <=> L-Cystathionine + H2O (R01290, EC 4.2.1.22). Catalysed by cystathionine beta-synthase: Cbs (100115316).
2) L-Cystathionine <=> L-Cysteine. L-Cystathionine + H2O <=> L-Cysteine + Ammonia + 2-Oxobutanoate (R01001, EC 4.4.1.1). Catalysed by cystathionine gamma-lyase: Cth (100116486), 100123412.

Further reactions
  Glycine <=> L-Serine. 5,10-Methylenetetrahydrofolate + Glycine + H2O <=> Tetrahydrofolate + L-Serine (R00945, EC 2.1.2.1). Catalysed by glycine hydroxymethyltransferase: Shmt (100117303).
  Sarcosine => Glycine. Sarcosine + Tetrahydrofolate + Electron-transferring flavoprotein <=> Glycine + 5,10-Methylenetetrahydrofolate + Reduced electron-transferring flavoprotein (R00611, EC 1.5.8.3). Catalysed by sarcosine dehydrogenase: 103316656.
  L-Threonine <=> Glycine. L-Threonine <=> Glycine + Acetaldehyde (R00751, EC 4.1.2.48). Catalysed by threonine aldolase: 100123835.
  Glycine => Glyoxylate. Glycine + H2O + Oxygen <=> Glyoxylate + Ammonia + Hydrogen peroxide (R00366, EC 1.4.3.3). Catalysed by D-amino-acid oxidase: 100118424, 100123164.
  Glycine <=> Sarcosine. S-Adenosyl-L-methionine + Glycine <=> S-Adenosyl-L-homocysteine + Sarcosine (R00367, EC 2.1.1.20). Catalysed by glycine N-methyltransferase: Gnmt (100121709), 100122726.
  Glycine <=> L-2-Amino-3-oxobutanoic acid. Acetyl-CoA + Glycine <=> CoA + L-2-Amino-3-oxobutanoic acid (R00371, EC 2.3.1.29). Catalysed by glycine C-acetyltransferase: Gcat (100121329).
  Glycine <=> Glyoxylate. Glycine + 2-Oxoglutarate <=> Glyoxylate + L-Glutamate (R00372, EC 2.6.1.44). Catalysed by alanine-glyoxylate transaminase / (R)-3-amino-2-methylpropionate-pyruvate transaminase: 100123739; alanine-glyoxylate transaminase / serine-glyoxylate transaminase / serine-pyruvate transaminase: Agxt (100114599), 103316660.
  Glycine => 5-Aminolevulinate. Succinyl-CoA + Glycine <=> 5-Aminolevulinate + CoA + CO2 (R00830, EC 2.3.1.37). Catalysed by 5-aminolevulinate synthase: Alas (100119347).
  Glycine <=> L-Allothreonine. L-Allothreonine <=> Glycine + Acetaldehyde (R06171, EC 4.1.2.48). Catalysed by threonine aldolase: 100123835.
  L-Threonine => L-2-Amino-3-oxobutanoic acid. L-Threonine + NAD+ <=> L-2-Amino-3-oxobutanoic acid + NADH + H+ (R01465, EC 1.1.1.103). Catalysed by threonine 3-dehydrogenase: Tdh (100122557).
  L-Serine <=> Hydroxypyruvate. L-Serine + Pyruvate <=> Hydroxypyruvate + L-Alanine (R00585, EC 2.6.1.51). Catalysed by alanine-glyoxylate transaminase / serine-glyoxylate transaminase / serine-pyruvate transaminase: Agxt, 103316660.
  L-Serine <=> Glycine. L-Serine + Glyoxylate <=> Hydroxypyruvate + Glycine (R00588, EC 2.6.1.45). Catalysed by alanine-glyoxylate transaminase / serine-glyoxylate transaminase / serine-pyruvate transaminase: Agxt, 103316660.
  L-Serine => L-Cysteine. L-Serine + Hydrogen sulfide <=> L-Cysteine + H2O (R00891, EC 4.2.1.22). Catalysed by cystathionine beta-synthase: Cbs.
  D-Glycerate <=> Hydroxypyruvate. D-Glycerate + NAD+ <=> Hydroxypyruvate + NADH + H+ (R01388, EC 1.1.1.81). Catalysed by glyoxylate/hydroxypyruvate reductase: 100116505, 100123676.
  D-Glycerate <=> Hydroxypyruvate. D-Glycerate + NADP+ <=> Hydroxypyruvate + NADPH + H+ (R01392, EC 1.1.1.79, 1.1.1.81). Catalysed by glyoxylate/hydroxypyruvate reductase: 100116505, 100123676.
  D-Glycerate => 2-Phospho-D-glycerate. D-Glycerate + ATP <=> 2-Phospho-D-glycerate + ADP (R08572, EC 2.7.1.165). Catalysed by glycerate 2-kinase: 100124224.
  2-Phospho-D-glycerate <=> 3-Phospho-D-glycerate (R01518, EC 5.4.2.11). Catalysed by 2,3-bisphosphoglycerate-dependent phosphoglycerate mutase: Pglym78 (100118752).

The pathway described above: Glycine, serine and threonine metabolism - Nasonia vitripennis (jewel wasp)
KEGG pathway nvi00260
Class: Metabolism > Amino acid metabolism

Serine is derived from 3-phospho-D-glycerate, an intermediate of glycolysis, and glycine is derived from serine. Threonine is an essential amino acid, which animals cannot synthesize. In bacteria and plants, threonine is derived from aspartate.

Modules complete in this genome
  Serine biosynthesis, glycerate-3P => serine (M00020)
  Cysteine biosynthesis, homocysteine + serine => cysteine (M00338)
  Betaine biosynthesis, choline => betaine (M00555)
  Glycine cleavage system (M00621)
